Organism: Rattus norvegicus (translated from human by orthology)
Evidence: text mining, prediction, high-throughput screens or automatic expansion of pathway diagrams; not curated as such by hand

Text-mined or predicted regulation:
Transcription factors without a cited paper, each regulates transcription of [this gene product]: A0A8I5ZMQ8, E2f4, Egr1, Foxa1, Foxp1, Gata3, Hnf4a, Mitf, Tfap2c [PAZAR, DoRothEA confidence D]; A6JIQ4 [ENCODE-proximal]

Target: Lag3
Identifier: Q5BK54
Protein name: Lymphocyte activation gene 3 protein